Pathway: Citrate cycle (TCA cycle) - Hymenobacter sublimis
KEGG pathway hsb00020
Organism: Hymenobacter sublimis (Prokaryotes > Bacteria > Bacteroidota > Hymenobacter)
Genes are placed on KEGG's reference pathway by orthology. The organism may not use every step.
Class: Metabolism > Carbohydrate metabolism

The citrate cycle (TCA cycle, Krebs cycle) is an important aerobic pathway for the final steps of the oxidation of carbohydrates and fatty acids. The cycle starts with acetyl-CoA, the activated form of acetate, derived from glycolysis and pyruvate oxidation for carbohydrates and from beta oxidation of fatty acids. The two-carbon acetyl group in acetyl-CoA is transferred to the four-carbon compound of oxaloacetate to form the six-carbon compound of citrate. In a series of reactions two carbons in citrate are oxidized to CO2 and the reaction pathway supplies NADH for use in the oxidative phosphorylation and other metabolic processes. The pathway also supplies important precursor metabolites including 2-oxoglutarate. At the end of the cycle the remaining four-carbon part is transformed back to oxaloacetate. According to the genome sequence data, many organisms seem to lack genes for the full cycle, but contain genes for specific segments.

Citrate cycle (TCA cycle, Krebs cycle) (module M00009, complete in this genome)
(1) Acetyl-CoA + Oxaloacetate <=> Citrate. Citrate + CoA <=> Acetyl-CoA + H2O + Oxaloacetate (R00351, EC 2.3.3.1). Catalysed by citrate synthase: MWH26_07930.
(2) Citrate <=> Isocitrate. Citrate <=> cis-Aconitate + H2O (R01325, EC 4.2.1.3). Catalysed by aconitate hydratase: MWH26_04310. Then: Isocitrate <=> cis-Aconitate + H2O (R01900, EC 4.2.1.3). Catalysed by aconitate hydratase: MWH26_04310. Alternatively: Citrate <=> Isocitrate (R01324, EC 4.2.1.3). Catalysed by aconitate hydratase: MWH26_04310.
(3) Isocitrate => 2-Oxoglutarate. Isocitrate + NADP+ <=> Oxalosuccinate + NADPH + H+ (R01899, EC 1.1.1.42). Catalysed by isocitrate dehydrogenase: icd (MWH26_01815). Then: Oxalosuccinate <=> 2-Oxoglutarate + CO2 (R00268, EC 1.1.1.42). Catalysed by isocitrate dehydrogenase: icd. Alternatively: Isocitrate + NADP+ <=> 2-Oxoglutarate + CO2 + NADPH + H+ (R00267, EC 1.1.1.42). Catalysed by isocitrate dehydrogenase: icd. Alternatively: Isocitrate + NAD+ <=> 2-Oxoglutarate + CO2 + NADH + H+ (R00709, EC 1.1.1.41). Catalysed by isocitrate dehydrogenase (NAD+): MWH26_18485.
(4) 2-Oxoglutarate + Enzyme N6-(lipoyl)lysine => [Dihydrolipoyllysine-residue succinyltransferase] S-succinyldihydrolipoyllysine. 2-Oxoglutarate + Thiamin diphosphate <=> 3-Carboxy-1-hydroxypropyl-ThPP + CO2 (R00621, EC 1.2.4.2). Catalysed by 2-oxoglutarate dehydrogenase E1 component: MWH26_16450. Then: 3-Carboxy-1-hydroxypropyl-ThPP + Enzyme N6-(lipoyl)lysine <=> [Dihydrolipoyllysine-residue succinyltransferase] S-succinyldihydrolipoyllysine + Thiamin diphosphate (R03316, EC 1.2.4.2). Catalysed by 2-oxoglutarate dehydrogenase E1 component: MWH26_16450. Alternatively: 2-Oxoglutarate + Enzyme N6-(lipoyl)lysine <=> [Dihydrolipoyllysine-residue succinyltransferase] S-succinyldihydrolipoyllysine + CO2 (R01700, EC 1.2.4.2). Catalysed by 2-oxoglutarate dehydrogenase E1 component: MWH26_16450.
(5) [Dihydrolipoyllysine-residue succinyltransferase] S-succinyldihydrolipoyllysine <=> Succinyl-CoA + Enzyme N6-(dihydrolipoyl)lysine. Succinyl-CoA + Enzyme N6-(dihydrolipoyl)lysine <=> CoA + [Dihydrolipoyllysine-residue succinyltransferase] S-succinyldihydrolipoyllysine (R02570, EC 2.3.1.61). Catalysed by 2-oxoglutarate dehydrogenase E2 component (dihydrolipoamide succinyltransferase): MWH26_07395, odhB (MWH26_16445).
(6) Enzyme N6-(dihydrolipoyl)lysine <=> Enzyme N6-(lipoyl)lysine. Enzyme N6-(dihydrolipoyl)lysine + NAD+ <=> Enzyme N6-(lipoyl)lysine + NADH + H+ (R07618, EC 1.8.1.4). Catalysed by dihydrolipoyl dehydrogenase: lpdA (MWH26_03715), lpdA (MWH26_16395).
(7) Succinyl-CoA <=> Succinate. ATP + Succinate + CoA <=> ADP + Orthophosphate + Succinyl-CoA (R00405, EC 6.2.1.5). Catalysed by succinyl-CoA synthetase alpha subunit: sucD (MWH26_01970); succinyl-CoA synthetase beta subunit: sucC (MWH26_04490).
(8) Succinate <=> Fumarate. Quinone + Succinate <=> Hydroquinone + Fumarate (R02164, EC 1.3.5.1). Catalysed by succinate dehydrogenase flavoprotein subunit: MWH26_04240; succinate dehydrogenase iron-sulfur subunit: MWH26_04235; succinate dehydrogenase cytochrome b subunit: MWH26_04245.
(9) Fumarate <=> (S)-Malate. (S)-Malate <=> Fumarate + H2O (R01082, EC 4.2.1.2). Catalysed by fumarate hydratase, class II: fumC (MWH26_17645).
(10) (S)-Malate => Oxaloacetate. (S)-Malate + NAD+ <=> Oxaloacetate + NADH + H+ (R00342, EC 1.1.1.37). Catalysed by malate dehydrogenase: mdh (MWH26_02975). Alternatively: (S)-Malate + Quinone <=> Oxaloacetate + Hydroquinone (R00361, EC 1.1.5.4). Catalysed by malate dehydrogenase (quinone): MWH26_05455.

Pyruvate oxidation, pyruvate => acetyl-CoA (module M00307, complete in this genome)
(1) Pyruvate + Thiamin diphosphate => 2-(alpha-Hydroxyethyl)thiamine diphosphate. Pyruvate + Thiamin diphosphate <=> 2-(alpha-Hydroxyethyl)thiamine diphosphate + CO2 (R00014, EC 1.2.4.1). Catalysed by pyruvate dehydrogenase E1 component subunit alpha: pdhA (MWH26_18155); pyruvate dehydrogenase E1 component subunit beta: MWH26_06555.
(2) 2-(alpha-Hydroxyethyl)thiamine diphosphate + Enzyme N6-(lipoyl)lysine <=> [Dihydrolipoyllysine-residue acetyltransferase] S-acetyldihydrolipoyllysine + Thiamin diphosphate (R03270, EC 1.2.4.1). Catalysed by pyruvate dehydrogenase E1 component subunit alpha: pdhA; pyruvate dehydrogenase E1 component subunit beta: MWH26_06555.
(3) [Dihydrolipoyllysine-residue acetyltransferase] S-acetyldihydrolipoyllysine <=> Acetyl-CoA + Enzyme N6-(dihydrolipoyl)lysine. Acetyl-CoA + Enzyme N6-(dihydrolipoyl)lysine <=> CoA + [Dihydrolipoyllysine-residue acetyltransferase] S-acetyldihydrolipoyllysine (R02569, EC 2.3.1.12). Catalysed by pyruvate dehydrogenase E2 component (dihydrolipoyllysine-residue acetyltransferase): MWH26_11825.
Alternative to steps 1-3: Pyruvate => Acetyl-CoA. Pyruvate + CoA + NAD+ <=> Acetyl-CoA + CO2 + NADH + H+ (R00209, EC 1.2.1.104). Catalysed by pyruvate dehydrogenase E1 component subunit alpha: pdhA; pyruvate dehydrogenase E1 component subunit beta: MWH26_06555; dihydrolipoyl dehydrogenase: lpdA; pyruvate dehydrogenase E2 component (dihydrolipoyllysine-residue acetyltransferase): MWH26_11825.
(4) Enzyme N6-(dihydrolipoyl)lysine <=> Enzyme N6-(lipoyl)lysine. Reaction R07618 (lpdA), as in step 6 of module M00009.

Further reactions
Oxaloacetate => Phosphoenolpyruvate. ATP + Oxaloacetate <=> ADP + Phosphoenolpyruvate + CO2 (R00341, EC 4.1.1.49). Catalysed by phosphoenolpyruvate carboxykinase (ATP): pckA (MWH26_09365).
Pyruvate => Oxaloacetate. ATP + Pyruvate + HCO3- <=> ADP + Orthophosphate + Oxaloacetate (R00344, EC 6.4.1.1). Catalysed by pyruvate carboxylase: MWH26_05930.

Compounds on the reference map, across all species
Pyruvate; Acetyl-CoA; 2-Oxoglutarate; Oxaloacetate; Succinate; Thiamin diphosphate; Phosphoenolpyruvate; Succinyl-CoA; Fumarate; (S)-Malate; Citrate; Isocitrate; cis-Aconitate; 2-(alpha-Hydroxyethyl)thiamine diphosphate; Oxalosuccinate; 3-Carboxy-1-hydroxypropyl-ThPP; Enzyme N6-(lipoyl)lysine; Enzyme N6-(dihydrolipoyl)lysine; [Dihydrolipoyllysine-residue succinyltransferase] S-succinyldihydrolipoyllysine; [Dihydrolipoyllysine-residue acetyltransferase] S-acetyldihydrolipoyllysine

Modules complete in this genome
Citrate cycle, first carbon oxidation, oxaloacetate => 2-oxoglutarate (M00010)
Citrate cycle, second carbon oxidation, 2-oxoglutarate => oxaloacetate (M00011)
Gluconeogenesis, oxaloacetate => fructose-6P (M00003)
Citrate cycle (TCA cycle, Krebs cycle) (M00009)
Pyruvate oxidation, pyruvate => acetyl-CoA (M00307)

Related pathways
Glycolysis / Gluconeogenesis; Ascorbate and aldarate metabolism; Fatty acid biosynthesis; Fatty acid degradation; Oxidative phosphorylation; Arginine biosynthesis; Alanine, aspartate and glutamate metabolism; Valine, leucine and isoleucine degradation; Tyrosine metabolism; D-Amino acid metabolism; Glyoxylate and dicarboxylate metabolism
